UDP-alpha-D-glucuronate biosynthesis in Paracoccus halophilus

Class: Nucleotide-sugar biosynthesis. Proteins placed by automatic annotation (unreviewed entries).

Sub-pathway: UDP-alpha-D-glucuronate from UDP-alpha-D-glucose
Step 1 of 1: UDP-glucose 6-dehydrogenase (EC 1.1.1.22). Genes: IT41_10835 (A0A099F118)
  UDP-alpha-D-glucose + 2 NAD(+) + H2O = UDP-alpha-D-glucuronate + 2 NADH + 3 H(+) [RHEA:23596]
